Pathway: Glycosphingolipid biosynthesis - ganglio series - Stomoxys calcitrans (stable fly)
KEGG pathway scac00604
Organism: Stomoxys calcitrans (stable fly) (Eukaryotes > Animals > Insects > Diptera)
Projected from a reference pathway through KEGG orthologs, so not all of it need apply to this organism.
Only part of this genome's gene assignments is listed here.
Class: Metabolism > Glycan biosynthesis and metabolism

Reactions:
  GM1 => GM2. GM1 + H2O <=> GM2 + D-Galactose (R06010, EC 3.2.1.23). Catalysed by beta-galactosidase: 106081793, 106083665.
  GM2 => GM3. GM2 + H2O <=> GM3 + N-Acetyl-D-galactosamine (R06004, EC 3.2.1.52). Catalysed by hexosaminidase: 106081272, Hexo2 (106093855), Hexo1 (106095270).

Other genes on the map:
  106089343: acetyl-coenzyme A transporter 1 [K03372; EC 2.3.1.-]
